# D-Amino acid metabolism - Natrinema longum
KEGG pathway hlo00470
Organism: Natrinema longum (Prokaryotes > Archaea > Methanobacteriota > Natrinema)
Genes are placed on KEGG's reference pathway by orthology. The organism may not use every step.
Class: Metabolism > Metabolism of other amino acids

## Reactions
  D-Glutamine => D-Glutamate. D-Glutamine + H2O <=> D-Glutamate + Ammonia (R01579, EC 3.5.1.2). Catalysed by phosphoribosylformylglycinamidine synthase subunit PurQ / glutaminase: purQ (J0X27_17560).
  D-Glutamate => N-Acetyl-D-glutamate. D-Glutamate + Acetyl-CoA <=> N-Acetyl-D-glutamate + CoA (R13096, EC 2.3.1.-). Catalysed by D-glutamate N-acetyltransferase: J0X27_03120.
  N-Acetyl-D-glutamate <=> N-Acetyl-L-glutamate (R13097, EC 5.1.1.25). Catalysed by L-Ala-D/L-Glu epimerase / N-acetyl-D-glutamate racemase: J0X27_03125.
  LL-2,6-Diaminoheptanedioate <=> meso-2,6-Diaminoheptanedioate (R02735, EC 5.1.1.7). Catalysed by diaminopimelate epimerase: dapF (J0X27_10065).
  meso-2,6-Diaminoheptanedioate => L-Lysine. meso-2,6-Diaminoheptanedioate <=> L-Lysine + CO2 (R00451, EC 4.1.1.20). Catalysed by diaminopimelate decarboxylase: lysA (J0X27_10060).
